CDP-diacylglycerol biosynthesis in Pengzhenrongella frigida

Class: Phospholipid metabolism. Proteins placed by automatic annotation (unreviewed entries).

Sub-pathway: CDP-diacylglycerol from sn-glycerol 3-phosphate
Step 3 of 3: phosphatidate cytidylyltransferase (EC 2.7.7.41). Genes: EUA98_06860 (A0A4Q5N127)
  a 1,2-diacyl-sn-glycero-3-phosphate + CTP + H(+) = a CDP-1,2-diacyl-sn-glycerol + diphosphate [RHEA:16229]
